# RNA processing > pre-RNA splicing > U2-type-intron-specific major spliceosome > U5 small nuclear ribonucleoprotein particle (snRNP) > protein factor (snRNP40/U5-40kDa)

Organism: Manihot esculenta
Source: MapMan bin assignment (MapMan store resource 540)

Genes assigned to this bin (1):
- LOC110625703 (U5 small nuclear ribonucleoprotein 40 kDa protein)

Identifier: 16.1.1.4.3
Parent bin: RNA processing > pre-RNA splicing > U2-type-intron-specific major spliceosome > U5 small nuclear ribonucleoprotein particle (snRNP)
